Organism: Rattus norvegicus
EC: 2.1.4.1
Copies in the complex: 2

Reactions catalysed
L-Arginine + Glycine <=> Ornithine + Guanidoacetic acid
Glycine + L-Arginine <=> Guanidoacetic acid + Orotidylic acid

Function
Catalyzes the biosynthesis of guanidinoacetate, the immediate precursor of creatine. Creatine plays a vital role in energy metabolism in muscle tissues. May play a role in embryonic and central nervous system development. Also capable of catalyzing the synthesis of a range of neuroactive guanidino compounds by utilizing alternative amidine donors and acceptors for the transamidination reaction.

Enzyme or complex: Glycine amidinotransferase, mitochondrial (Gatm, UniProt Q6ITZ7)